Pyrimidine metabolism - Neogale vison (American mink)
KEGG pathway nvs00240
Organism: Neogale vison (American mink) (Eukaryotes > Animals > Mammals > Carnivora)
The steps and any description are KEGG's general ones. This genome's genes are matched to them by orthology.
Class: Metabolism > Nucleotide metabolism

Pyrimidine degradation, uracil => beta-alanine, thymine => 3-aminoisobutanoate (module M00046, complete in this genome):
1. Uracil <=> 5,6-Dihydrouracil. 5,6-Dihydrouracil + NADP+ <=> Uracil + NADPH + H+ (R00978, EC 1.3.1.2). Catalysed by dihydropyrimidine dehydrogenase (NADP+): DPYD (122900225).
2. 5,6-Dihydrouracil <=> 3-Ureidopropionate. 5,6-Dihydrouracil + H2O <=> 3-Ureidopropionate (R02269, EC 3.5.2.2). Catalysed by dihydropyrimidinase: DPYS (122904375).
3. 3-Ureidopropionate => beta-Alanine. 3-Ureidopropionate + H2O <=> beta-Alanine + CO2 + Ammonia (R00905, EC 3.5.1.6). Catalysed by beta-ureidopropionase: UPB1 (122903223).
4. New starting compound: Thymine <=> (R)-5,6-Dihydrothymine. (R)-5,6-Dihydrothymine + NADP+ <=> Thymine + NADPH + H+ (R01415, EC 1.3.1.2). Catalysed by dihydropyrimidine dehydrogenase (NADP+): DPYD.
5. (R)-5,6-Dihydrothymine <=> (R)-3-Ureidoisobutyrate. (R)-5,6-Dihydrothymine + H2O <=> (R)-3-Ureidoisobutyrate (R03055, EC 3.5.2.2). Catalysed by dihydropyrimidinase: DPYS.
6. (R)-3-Ureidoisobutyrate => (R)-3-Amino-2-methylpropanoate. (R)-3-Ureidoisobutyrate + H2O <=> (R)-3-Amino-2-methylpropanoate + CO2 + Ammonia (R04666, EC 3.5.1.6). Catalysed by beta-ureidopropionase: UPB1.

Pyrimidine deoxyribonucleotide biosynthesis, UDP => dTTP (module M00938, complete in this genome):
1. UDP => dUDP. dUDP + Thioredoxin disulfide + H2O <=> Thioredoxin + UDP (R02018, EC 1.17.4.1). Catalysed by ribonucleoside-diphosphate reductase subunit M1: RRM1 (122912643); ribonucleoside-diphosphate reductase subunit M2: RRM2 (122915318), RRM2B (122904387).
2. dUDP <=> dUTP. ATP + dUDP <=> ADP + dUTP (R02331, EC 2.7.4.6). Catalysed by nucleoside-diphosphate kinase: NME7 (122918462), 122889504, 122906567, 122906568, 122913568, 122913800, NME6 (122909465), NME3 (122895718), NME4 (122895735); adenylate/nucleoside-diphosphate kinase: AK9 (122903854).
3. dUTP => dUMP. dUTP + H2O <=> dUMP + Diphosphate (R02100, EC 3.6.1.23). Catalysed by dUTP diphosphatase: DUT (122892892).
4. dUMP => dTMP. dUMP + 5,10-Methylenetetrahydrofolate <=> Dihydrofolate + dTMP (R02101, EC 2.1.1.45). Catalysed by thymidylate synthase: 122898868, TYMS (122903000).
5. dTMP => dTDP. ATP + dTMP <=> ADP + dTDP (R02094, EC 2.7.4.9). Catalysed by dTMP kinase: DTYMK (122902485).
6. dTDP <=> dTTP. ATP + dTDP <=> ADP + dTTP (R02093, EC 2.7.4.6). Catalysed by nucleoside-diphosphate kinase: NME7, 122889504, 122906567, 122906568, 122913568, 122913800, NME6, NME3, NME4; adenylate/nucleoside-diphosphate kinase: AK9.

Pyrimidine ribonucleotide biosynthesis, UMP => UDP/UTP,CDP/CTP (module M00052, complete in this genome):
1. UMP <=> UDP. ATP + UMP <=> ADP + UDP (R00158, EC 2.7.4.14). Catalysed by UMP-CMP kinase: CMPK1 (122899946); UMP-CMP kinase 2, mitochondrial: CMPK2 (122915341).
2. UDP <=> UTP. ATP + UDP <=> ADP + UTP (R00156, EC 2.7.4.6). Catalysed by nucleoside-diphosphate kinase: NME7, 122889504, 122906567, 122906568, 122913568, 122913800, NME6, NME3, NME4; adenylate/nucleoside-diphosphate kinase: AK9.
3. UTP => CTP. ATP + UTP + Ammonia <=> ADP + Orthophosphate + CTP (R00571, EC 6.3.4.2). Catalysed by CTP synthase: CTPS2 (122896776), CTPS1 (122899824). Alternatively: ATP + UTP + L-Glutamine + H2O <=> ADP + Orthophosphate + CTP + L-Glutamate (R00573, EC 6.3.4.2). Catalysed by CTP synthase: CTPS2, CTPS1.
4. CTP <=> CDP. ATP + CDP <=> ADP + CTP (R00570, EC 2.7.4.6). Catalysed by nucleoside-diphosphate kinase: NME7, 122889504, 122906567, 122906568, 122913568, 122913800, NME6, NME3, NME4; adenylate/nucleoside-diphosphate kinase: AK9.

Deoxyribonucleotide biosynthesis, ADP/GDP/CDP/UDP => dATP/dGTP/dCTP/dUTP (module M00053, complete in this genome):
1. ADP => dADP. dADP + Thioredoxin disulfide + H2O <=> Thioredoxin + ADP (R02017, EC 1.17.4.1). Catalysed by ribonucleoside-diphosphate reductase subunit M1: RRM1; ribonucleoside-diphosphate reductase subunit M2: RRM2, RRM2B.
2. dADP => dATP. ATP + dADP <=> ADP + dATP (R01137, EC 2.7.4.6). Catalysed by nucleoside-diphosphate kinase: NME7, 122889504, 122906567, 122906568, 122913568, 122913800, NME6, NME3, NME4; adenylate/nucleoside-diphosphate kinase: AK9.
3. New starting compound: GDP => dGDP. dGDP + Thioredoxin disulfide + H2O <=> GDP + Thioredoxin (R02019, EC 1.17.4.1). Catalysed by ribonucleoside-diphosphate reductase subunit M1: RRM1; ribonucleoside-diphosphate reductase subunit M2: RRM2, RRM2B.
4. dGDP => dGTP. ATP + dGDP <=> ADP + dGTP (R01857, EC 2.7.4.6). Catalysed by nucleoside-diphosphate kinase: NME7, 122889504, 122906567, 122906568, 122913568, 122913800, NME6, NME3, NME4; adenylate/nucleoside-diphosphate kinase: AK9.
5. New starting compound: CDP => dCDP. dCDP + Thioredoxin disulfide + H2O <=> Thioredoxin + CDP (R02024, EC 1.17.4.1). Catalysed by ribonucleoside-diphosphate reductase subunit M1: RRM1; ribonucleoside-diphosphate reductase subunit M2: RRM2, RRM2B.
6. dCDP <=> dCTP. ATP + dCDP <=> ADP + dCTP (R02326, EC 2.7.4.6). Catalysed by nucleoside-diphosphate kinase: NME7, 122889504, 122906567, 122906568, 122913568, 122913800, NME6, NME3, NME4; adenylate/nucleoside-diphosphate kinase: AK9.
7. New starting compound: UDP => dUDP. Reaction R02018 (RRM1, RRM2, RRM2B), as in step 1 of module M00938.
8. dUDP <=> dUTP. Reaction R02331 (NME7, 122889504, 122906567, 122906568, 122913568, 122913800, NME6, NME3, NME4, AK9), as in step 2 of module M00938.

De novo pyrimidine biosynthesis, glutamine (+ PRPP) => UMP (module M00051, partly present):
1. L-Glutamine => Carbamoyl phosphate. 2 ATP + L-Glutamine + HCO3- + H2O <=> 2 ADP + Orthophosphate + L-Glutamate + Carbamoyl phosphate (R00575, EC 6.3.5.5). Catalysed by carbamoyl-phosphate synthase / aspartate carbamoyltransferase / dihydroorotase: CAD (122915225).
2. Carbamoyl phosphate => N-Carbamoyl-L-aspartate. Carbamoyl phosphate + L-Aspartate <=> Orthophosphate + N-Carbamoyl-L-aspartate (R01397, EC 2.1.3.2). Catalysed by carbamoyl-phosphate synthase / aspartate carbamoyltransferase / dihydroorotase: CAD.
3. N-Carbamoyl-L-aspartate <=> (S)-Dihydroorotate. (S)-Dihydroorotate + H2O <=> N-Carbamoyl-L-aspartate (R01993, EC 3.5.2.3). Catalysed by carbamoyl-phosphate synthase / aspartate carbamoyltransferase / dihydroorotase: CAD.
4. (S)-Dihydroorotate <=> Orotate. (S)-Dihydroorotate + Quinone <=> Orotate + Hydroquinone (R01868, EC 1.3.5.2). Catalysed by dihydroorotate dehydrogenase: DHODH (122911278).
5. Orotate + 5-Phospho-alpha-D-ribose 1-diphosphate <=> Orotidine 5'-phosphate. Orotidine 5'-phosphate + Diphosphate <=> Orotate + 5-Phospho-alpha-D-ribose 1-diphosphate (R01870, EC 2.4.2.10). Catalysed by uridine monophosphate synthetase: UMPS (122908861).
6. Orotidine 5'-phosphate => UMP. Orotidine 5'-phosphate <=> UMP + CO2 (R00965, EC 4.1.1.23). Catalysed by uridine monophosphate synthetase: UMPS.

Further reactions:
- UMP => Uridine. UMP + H2O <=> Uridine + Orthophosphate (R00963, EC 3.1.3.5). Catalysed by 5'-nucleotidase: NT5C (122905999), NT5C1A (122899797), NT5M (122906851), NT5C2 (122901075), NT5C1B (122915290); 5'-nucleotidase: NT5E (122904897).
- Uridine => UMP. ATP + Uridine <=> ADP + UMP (R00964, EC 2.7.1.48). Catalysed by uridine kinase: UCK2 (122918405), UCKL1 (122915878), UCK1 (122917150).
- Uridine => UMP. UTP + Uridine <=> UDP + UMP (R00967). Catalysed by uridine kinase: UCK2, UCKL1, UCK1.
- Uridine => UMP. GTP + Uridine <=> GDP + UMP (R00968, EC 2.7.1.48). Catalysed by uridine kinase: UCK2, UCKL1, UCK1.
- Uridine => UMP. ITP + Uridine <=> IDP + UMP (R00970). Catalysed by uridine kinase: UCK2, UCKL1, UCK1.
- Uridine <=> Uracil. Uridine + Orthophosphate <=> Uracil + alpha-D-Ribose 1-phosphate (R01876, EC 2.4.2.3). Catalysed by uridine phosphorylase: UPP1 (122904656).
- Uridine => UMP. dGTP + Uridine <=> dGDP + UMP (R01880). Catalysed by uridine kinase: UCK2, UCKL1, UCK1.
- Uridine => UMP. dTTP + Uridine <=> dTDP + UMP (R02097). Catalysed by uridine kinase: UCK2, UCKL1, UCK1.
- Uridine => UMP. dCTP + Uridine <=> dCDP + UMP (R02327). Catalysed by uridine kinase: UCK2, UCKL1, UCK1.
- Uridine => UMP. dUTP + Uridine <=> dUDP + UMP (R02332). Catalysed by uridine kinase: UCK2, UCKL1, UCK1.
- UDP => UMP. UDP + H2O <=> UMP + Orthophosphate (R00155, EC 3.6.1.5, 3.6.1.6). Catalysed by apyrase: ENTPD1 (122900959), ENTPD3 (122908969), ENTPD8 (122916804); ectonucleoside triphosphate diphosphohydrolase 5/6: ENTPD5 (122894427), ENTPD6 (122916430); soluble calcium-activated nucleotidase 1: CANT1 (122905925); ectonucleoside triphosphate diphosphohydrolase 4: ENTPD4 (122889764).
- dUMP => dUDP. ATP + dUMP <=> ADP + dUDP (R02098, EC 2.7.4.9). Catalysed by dTMP kinase: DTYMK.
- dUMP => Deoxyuridine. dUMP + H2O <=> Deoxyuridine + Orthophosphate (R02102, EC 3.1.3.5, 3.1.3.89). Catalysed by 5'-nucleotidase: NT5C, NT5C1A, NT5M, NT5C2, NT5C1B; 5'-deoxynucleotidase: HDDC2 (122906967); 5'-nucleotidase: NT5E.
- Deoxyuridine => dUMP. ATP + Deoxyuridine <=> ADP + dUMP (R02099, EC 2.7.1.21). Catalysed by thymidine kinase: TK1 (122905939), TK2 (122911376).
- Deoxyuridine <=> Uracil. Deoxyuridine + Orthophosphate <=> Uracil + 2-Deoxy-D-ribose 1-phosphate (R02484, EC 2.4.2.3). Catalysed by uridine phosphorylase: UPP1.
- dTMP => Thymidine. dTMP + H2O <=> Thymidine + Orthophosphate (R01569, EC 3.1.3.5, 3.1.3.89). Catalysed by 5'-nucleotidase: NT5C, NT5C1A, NT5M, NT5C2, NT5C1B; 5'-deoxynucleotidase: HDDC2; 5'-nucleotidase: NT5E.
- Thymidine => dTMP. ATP + Thymidine <=> ADP + dTMP (R01567, EC 2.7.1.21). Catalysed by thymidine kinase: TK1, TK2.
- dTDP => dTMP. dTDP + H2O <=> dTMP + Orthophosphate (R02092, EC 3.6.1.5). Catalysed by apyrase: ENTPD1, ENTPD3, ENTPD8.
- dTTP => dTDP. dTTP + H2O <=> dTDP + Orthophosphate (R02095, EC 3.6.1.5). Catalysed by apyrase: ENTPD1, ENTPD3, ENTPD8.
- dTTP => dTMP. dTTP + H2O <=> dTMP + Diphosphate (R11323, EC 3.6.1.9, 3.6.1.-). Catalysed by ectonucleotide pyrophosphatase/phosphodiesterase family member 1/3: ENPP1 (122906611), ENPP3 (122906621); putative bifunctional nucleoside triphosphate pyrophosphatase / methyltransferase: ASMTL (122897565).
- UTP => UDP. UTP + H2O <=> UDP + Orthophosphate (R00159, EC 3.6.1.5). Catalysed by apyrase: ENTPD1, ENTPD3, ENTPD8.
- UTP => UMP. UTP + H2O <=> UMP + Diphosphate (R00662, EC 3.6.1.9, 3.6.1.-). Catalysed by ectonucleotide pyrophosphatase/phosphodiesterase family member 1/3: ENPP1, ENPP3; putative bifunctional nucleoside triphosphate pyrophosphatase / methyltransferase: ASMTL.
- CTP => CMP. CTP + H2O <=> CMP + Diphosphate (R00515, EC 3.6.1.9, 3.6.1.-). Catalysed by ectonucleotide pyrophosphatase/phosphodiesterase family member 1/3: ENPP1, ENPP3; putative bifunctional nucleoside triphosphate pyrophosphatase / methyltransferase: ASMTL.
- Cytidine => CMP. ATP + Cytidine <=> ADP + CMP (R00513, EC 2.7.1.48). Catalysed by uridine kinase: UCK2, UCKL1, UCK1.
- CMP => Cytidine. CMP + H2O <=> Cytidine + Orthophosphate (R00511, EC 3.1.3.5, 3.1.3.91). Catalysed by 5'-nucleotidase: NT5C, NT5C1A, NT5M, NT5C2, NT5C1B; 5'-nucleotidase: NT5E; 7-methylguanosine nucleotidase: NT5C3A (122904968), NT5C3B (122906217).
- Cytidine => CMP. UTP + Cytidine <=> UDP + CMP (R00516). Catalysed by uridine kinase: UCK2, UCKL1, UCK1.
- CMP <=> CDP. ATP + CMP <=> ADP + CDP (R00512, EC 2.7.4.14). Catalysed by UMP-CMP kinase: CMPK1; UMP-CMP kinase 2, mitochondrial: CMPK2.
- CDP => CMP. CDP + H2O <=> CMP + Orthophosphate (R00514, EC 3.6.1.5). Catalysed by apyrase: ENTPD1, ENTPD3, ENTPD8.
- dCTP => dCMP. dCTP + H2O <=> dCMP + Diphosphate (R01668, EC 3.6.1.12). Catalysed by dCTP diphosphatase: DCTPP1 (122895755).
- dCMP => dUMP. dCMP + H2O <=> dUMP + Ammonia (R01663, EC 3.5.4.12). Catalysed by dCMP deaminase: DCTD (122890003).
- dCMP => Deoxycytidine. dCMP + H2O <=> Deoxycytidine + Orthophosphate (R01664, EC 3.1.3.5, 3.1.3.89). Catalysed by 5'-nucleotidase: NT5C, NT5C1A, NT5M, NT5C2, NT5C1B; 5'-deoxynucleotidase: HDDC2; 5'-nucleotidase: NT5E.
- Deoxycytidine => dCMP. ATP + Deoxycytidine <=> ADP + dCMP (R01666, EC 2.7.1.74). Catalysed by deoxycitidine/deoxyadenosine/deoxyguanosine kinase: DCK (122889523).
- dCMP <=> dCDP. ATP + dCMP <=> ADP + dCDP (R01665, EC 2.7.4.14). Catalysed by UMP-CMP kinase: CMPK1; UMP-CMP kinase 2, mitochondrial: CMPK2.
- 2'-Deoxy-5-hydroxymethylcytidine-5'-diphosphate => 2'-Deoxy-5-hydroxymethylcytidine-5'-triphosphate. 2'-Deoxy-5-hydroxymethylcytidine-5'-diphosphate + ATP <=> 2'-Deoxy-5-hydroxymethylcytidine-5'-triphosphate + ADP (R00139, EC 2.7.4.6). Catalysed by nucleoside-diphosphate kinase: NME7, 122889504, 122906567, 122906568, 122913568, 122913800, NME6, NME3, NME4.
- Deoxycytidine => Deoxyuridine. Deoxycytidine + H2O <=> Deoxyuridine + Ammonia (R02485, EC 3.5.4.5). Catalysed by cytidine deaminase: CDA (122899529).
- Cytidine => CMP. GTP + Cytidine <=> GDP + CMP (R00517, EC 2.7.1.48). Catalysed by uridine kinase: UCK2, UCKL1, UCK1.
- Cytidine => CMP. dATP + Cytidine <=> dADP + CMP (R01548). Catalysed by uridine kinase: UCK2, UCKL1, UCK1.
- Cytidine => Uridine. Cytidine + H2O <=> Uridine + Ammonia (R01878, EC 3.5.4.5). Catalysed by cytidine deaminase: CDA.
- Cytidine => CMP. dGTP + Cytidine <=> dGDP + CMP (R02091). Catalysed by uridine kinase: UCK2, UCKL1, UCK1.
- Cytidine => CMP. dCTP + Cytidine <=> dCDP + CMP (R02371). Catalysed by uridine kinase: UCK2, UCKL1, UCK1.
- Cytidine => CMP. dUTP + Cytidine <=> dUDP + CMP (R02372). Catalysed by uridine kinase: UCK2, UCKL1, UCK1.
- CTP => CDP. CTP + H2O <=> CDP + Orthophosphate (R00569, EC 3.6.1.5). Catalysed by apyrase: ENTPD1, ENTPD3, ENTPD8.
- P1,P4-Bis(5'-uridyl) tetraphosphate => UTP. P1,P4-Bis(5'-uridyl) tetraphosphate + H2O <=> UTP + UMP (R00969, EC 3.6.1.17). Catalysed by bis(5'-nucleosidyl)-tetraphosphatase: NUDT2 (122917517).

Compounds on the reference map, across all species:
UDP; DNA; RNA; CMP; CTP; L-Glutamine; UTP; Urea; beta-Alanine; UMP; Uracil; CDP; 5-Phospho-alpha-D-ribose 1-diphosphate; Carbamoyl phosphate; Thymine; Thymidine; 3-Oxopropanoate; dCMP; Orotate; Uridine; (S)-Dihydroorotate; dTDP; dTMP; dUMP; Cytosine; Malonate; 5,6-Dihydrouracil; N-Carbamoyl-L-aspartate; dCTP; dTTP; dUTP; Cytidine; Deoxyuridine; 2-Deoxy-D-ribose 1-phosphate; dCDP; Barbiturate; Deoxycytidine; 3',5'-Cyclic CMP; 3-Hydroxypropanoate; Orotidine 5'-phosphate; Pseudouridine 5'-phosphate; (R)-3-Amino-2-methylpropanoate; dUDP; 3'-UMP; Carbamate; Pseudouridine; Methylmalonate; 2',3'-Cyclic CMP; 2',3'-Cyclic UMP; 5-Methylcytosine; 3-Ureidopropionate; 5-Hydroxymethyldeoxycytidylate; 5-Methylbarbiturate; 3'-CMP; P1,P4-Bis(5'-uridyl) tetraphosphate; 2'-Deoxy-5-hydroxymethylcytidine-5'-diphosphate; 2'-Deoxy-5-hydroxymethylcytidine-5'-triphosphate; 3-Oxo-3-ureidopropanoate; (Z)-3-Ureidoacrylate peracid; (Z)-3-Peroxyaminoacrylate; Aminoacrylate; Ureidoacrylate; 3-Oxo-3-ureidoisobutyrate; (R)-5,6-Dihydrothymine; (R)-3-Ureidoisobutyrate; 3',5'-Cyclic UMP

Modules complete in this genome:
- Pyrimidine degradation, uracil => beta-alanine, thymine => 3-aminoisobutanoate (M00046)
- Pyrimidine ribonucleotide biosynthesis, UMP => UDP/UTP,CDP/CTP (M00052)
- Deoxyribonucleotide biosynthesis, ADP/GDP/CDP/UDP => dATP/dGTP/dCTP/dUTP (M00053)
- Pyrimidine deoxyribonucleotide biosynthesis, UDP => dTTP (M00938)

Related pathways:
- Pentose phosphate pathway; Arginine biosynthesis; Alanine, aspartate and glutamate metabolism; Valine, leucine and isoleucine degradation; beta-Alanine metabolism
